AALP_AA3G074400 targets
Arabis alpina, PlantRegMap

Method: promoter motif matches that lie in conserved elements or pass the FunTFBS conservation filter

Targets with a functional binding site (FunTFBS) (64):
AALP_AA4G160800, AALP_AA4G057100, AALP_AA7G146700, AALP_AA6G169000, AALP_AA7G142600, AALP_AAs48252U000200, AALP_AA3G243300, AALP_AA3G170800, AALP_AA5G117500, AALP_AA1G080700, AALP_AA8G096700, AALP_AA8G491400, AALP_AAs54397U000100, AALP_AA5G175500, AALP_AA8G372000, AALP_AA8G381200, AALP_AA8G123300, AALP_AA1G329200, AALP_AA1G037800, AALP_AA2G096200, AALP_AA6G049500, AALP_AA8G452400, AALP_AA3G040300, AALP_AA2G032200, AALP_AA4G056300,
AALP_AA8G017500, AALP_AA4G215000, AALP_AA8G297500, AALP_AA7G149200, AALP_AA8G436000, AALP_AA1G115900, AALP_AA6G340000, AALP_AA5G198300, AALP_AA6G085200, AALP_AA5G120300, AALP_AA5G033700, AALP_AAs44026U000100, AALP_AA4G179000, AALP_AA7G010800, AALP_AA3G139900, AALP_AA8G445100, AALP_AA5G033600, AALP_AA3G246300, AALP_AA4G197400, AALP_AA3G186800, AALP_AA5G033000, AALP_AA4G020700, AALP_AA8G052400, AALP_AA1G196000, AALP_AA3G205300,
AALP_AA8G062800, AALP_AA8G369500, AALP_AA2G000400, AALP_AA1G080200, AALP_AAs52820U000100, AALP_AA8G404100, AALP_AA6G126700, AALP_AA1G227300, AALP_AA5G274700, AALP_AA4G000600, AALP_AA1G197000, AALP_AA6G339800, AALP_AA8G306800, AALP_AA1G262900

Targets with a motif in a conserved element (480):
AALP_AA1G004100, AALP_AA1G015400, AALP_AA1G019000, AALP_AA1G021400, AALP_AA1G029900, AALP_AA1G031100, AALP_AA1G031500, AALP_AA1G036900, AALP_AA1G040700, AALP_AA1G041900, AALP_AA1G048700, AALP_AA1G062400, AALP_AA1G062500, AALP_AA1G073200, AALP_AA1G073300, AALP_AA1G077200, AALP_AA1G086300, AALP_AA1G087800, AALP_AA1G093300, AALP_AA1G097100, AALP_AA1G100100, AALP_AA1G102800, AALP_AA1G104200, AALP_AA1G104300, AALP_AA1G114400,
AALP_AA1G123900, AALP_AA1G130300, AALP_AA1G141600, AALP_AA1G142200, AALP_AA1G164000, AALP_AA1G169800, AALP_AA1G170000, AALP_AA1G174400, AALP_AA1G188600, AALP_AA1G201300, AALP_AA1G207400, AALP_AA1G220700, AALP_AA1G227500, AALP_AA1G232600, AALP_AA1G236700, AALP_AA1G240400, AALP_AA1G248800, AALP_AA1G258200, AALP_AA1G259200, AALP_AA1G267300, AALP_AA1G269700, AALP_AA1G282800, AALP_AA1G287000, AALP_AA1G294400, AALP_AA1G301500,
AALP_AA1G322700, AALP_AA1G337300, AALP_AA1G338300, AALP_AA1G339000, AALP_AA1G349300, AALP_AA2G021900, AALP_AA2G032700, AALP_AA2G040000, AALP_AA2G067900, AALP_AA2G068000, AALP_AA2G079600, AALP_AA2G100800, AALP_AA2G108400, AALP_AA2G115900, AALP_AA2G137900, AALP_AA2G141600, AALP_AA2G144200, AALP_AA2G148900, AALP_AA2G161800, AALP_AA2G172500, AALP_AA2G179800, AALP_AA2G180400, AALP_AA2G185500, AALP_AA2G188600, AALP_AA2G198900,
AALP_AA2G206900, AALP_AA2G215300, AALP_AA2G224800, AALP_AA2G246800, AALP_AA2G247600, AALP_AA2G256000, AALP_AA2G261100, AALP_AA3G001600, AALP_AA3G002800, AALP_AA3G005100, AALP_AA3G006000, AALP_AA3G006800, AALP_AA3G015300, AALP_AA3G018200, AALP_AA3G028000, AALP_AA3G031100, AALP_AA3G034900, AALP_AA3G039500, AALP_AA3G042000, AALP_AA3G042300, AALP_AA3G058100, AALP_AA3G079200, AALP_AA3G083500, AALP_AA3G090800, AALP_AA3G090900,
AALP_AA3G092800, AALP_AA3G100300, AALP_AA3G104700, AALP_AA3G110700, AALP_AA3G115700, AALP_AA3G117500, AALP_AA3G137000, AALP_AA3G137600, AALP_AA3G143400, AALP_AA3G150700, AALP_AA3G150800, AALP_AA3G154700, AALP_AA3G155800, AALP_AA3G161100, AALP_AA3G172700, AALP_AA3G184500, AALP_AA3G194200, AALP_AA3G197600, AALP_AA3G198200, AALP_AA3G198400, AALP_AA3G200800, AALP_AA3G201900, AALP_AA3G204900, AALP_AA3G212600, AALP_AA3G221100,
AALP_AA3G228400, AALP_AA3G247800, AALP_AA3G251500, AALP_AA3G264800, AALP_AA3G265700, AALP_AA3G286500, AALP_AA3G297900, AALP_AA3G300000, AALP_AA3G322900, AALP_AA3G327900, AALP_AA3G328200, AALP_AA3G352600, AALP_AA3G357000, AALP_AA3G362600, AALP_AA3G374300, AALP_AA4G002000, AALP_AA4G019800, AALP_AA4G022300, AALP_AA4G029400, AALP_AA4G036600, AALP_AA4G039000, AALP_AA4G041400, AALP_AA4G044600, AALP_AA4G055000, AALP_AA4G058600,
AALP_AA4G067000, AALP_AA4G078100, AALP_AA4G078700, AALP_AA4G081600, AALP_AA4G102800, AALP_AA4G129300, AALP_AA4G141400, AALP_AA4G152000, AALP_AA4G153600, AALP_AA4G163700, AALP_AA4G163800, AALP_AA4G168600, AALP_AA4G168700, AALP_AA4G168800, AALP_AA4G168900, AALP_AA4G170500, AALP_AA4G172300, AALP_AA4G173800, AALP_AA4G176200, AALP_AA4G190800, AALP_AA4G191600, AALP_AA4G193300, AALP_AA4G193800, AALP_AA4G194000, AALP_AA4G194100,
AALP_AA4G210800, AALP_AA4G217400, AALP_AA4G220800, AALP_AA4G220900, AALP_AA4G221300, AALP_AA4G222500, AALP_AA4G227900, AALP_AA4G233000, AALP_AA4G233900, AALP_AA4G239100, AALP_AA4G239200, AALP_AA4G247000, AALP_AA4G248400, AALP_AA4G249800, AALP_AA4G252700, AALP_AA4G256400, AALP_AA4G264700, AALP_AA4G266300, AALP_AA4G272500, AALP_AA5G017900, AALP_AA5G018000, AALP_AA5G023300, AALP_AA5G024500, AALP_AA5G024800, AALP_AA5G027200,
AALP_AA5G028000, AALP_AA5G033300, AALP_AA5G038000, AALP_AA5G041000, AALP_AA5G051500, AALP_AA5G053800, AALP_AA5G070000, AALP_AA5G090800, AALP_AA5G091400, AALP_AA5G097600, AALP_AA5G108000, AALP_AA5G111500, AALP_AA5G113800, AALP_AA5G118300, AALP_AA5G120800, AALP_AA5G131400, AALP_AA5G131500, AALP_AA5G148500, AALP_AA5G179100, AALP_AA5G186300, AALP_AA5G197800, AALP_AA5G200800, AALP_AA5G203600, AALP_AA5G203800, AALP_AA5G207900,
AALP_AA5G209100, AALP_AA5G211400, AALP_AA5G214400, AALP_AA5G222700, AALP_AA5G225000, AALP_AA5G230800, AALP_AA5G234200, AALP_AA5G243000, AALP_AA5G251900, AALP_AA5G254800, AALP_AA5G255700, AALP_AA5G265200, AALP_AA5G267300, AALP_AA5G270000, AALP_AA5G275600, AALP_AA5G281100, AALP_AA5G282000, AALP_AA5G282300, AALP_AA6G002700, AALP_AA6G004400, AALP_AA6G006300, AALP_AA6G010100, AALP_AA6G014200, AALP_AA6G031300, AALP_AA6G032100,
AALP_AA6G039600, AALP_AA6G040300, AALP_AA6G042900, AALP_AA6G055600, AALP_AA6G061800, AALP_AA6G079700, AALP_AA6G080400, AALP_AA6G080500, AALP_AA6G086000, AALP_AA6G093700, AALP_AA6G098000, AALP_AA6G099700, AALP_AA6G104400, AALP_AA6G106700, AALP_AA6G110600, AALP_AA6G121900, AALP_AA6G130300, AALP_AA6G139900, AALP_AA6G146500, AALP_AA6G151500, AALP_AA6G154900, AALP_AA6G161200, AALP_AA6G169500, AALP_AA6G172200, AALP_AA6G176900,
AALP_AA6G180400, AALP_AA6G203300, AALP_AA6G220900, AALP_AA6G224200, AALP_AA6G234500, AALP_AA6G262000, AALP_AA6G265000, AALP_AA6G276400, AALP_AA6G276800, AALP_AA6G283200, AALP_AA6G285200, AALP_AA6G297400, AALP_AA6G308900, AALP_AA6G313500, AALP_AA6G319100, AALP_AA6G320800, AALP_AA6G326900, AALP_AA6G336400, AALP_AA6G337600, AALP_AA6G338900, AALP_AA6G356700, AALP_AA7G001300, AALP_AA7G001400, AALP_AA7G004600, AALP_AA7G004700,
AALP_AA7G009400, AALP_AA7G013200, AALP_AA7G013900, AALP_AA7G028700, AALP_AA7G032700, AALP_AA7G035300, AALP_AA7G036400, AALP_AA7G040000, AALP_AA7G040100, AALP_AA7G042000, AALP_AA7G045600, AALP_AA7G045700, AALP_AA7G047100, AALP_AA7G076200, AALP_AA7G081100, AALP_AA7G095700, AALP_AA7G103000, AALP_AA7G103100, AALP_AA7G121800, AALP_AA7G121900, AALP_AA7G125500, AALP_AA7G133800, AALP_AA7G134600, AALP_AA7G143100, AALP_AA7G143200,
AALP_AA7G147400, AALP_AA7G148100, AALP_AA7G160200, AALP_AA7G165100, AALP_AA7G185600, AALP_AA7G198500, AALP_AA7G201200, AALP_AA7G218900, AALP_AA7G222800, AALP_AA7G223700, AALP_AA7G224500, AALP_AA7G226000, AALP_AA7G233800, AALP_AA7G245000, AALP_AA7G251300, AALP_AA7G257100, AALP_AA7G260700, AALP_AA7G260800, AALP_AA7G260900, AALP_AA7G262800, AALP_AA7G268100, AALP_AA7G272400, AALP_AA7G276700, AALP_AA7G277000, AALP_AA7G278200,
AALP_AA7G278300, AALP_AA8G003200, AALP_AA8G003300, AALP_AA8G004300, AALP_AA8G005500, AALP_AA8G020400, AALP_AA8G020500, AALP_AA8G020800, AALP_AA8G028400, AALP_AA8G038300, AALP_AA8G055600, AALP_AA8G057000, AALP_AA8G062200, AALP_AA8G064500, AALP_AA8G067300, AALP_AA8G087100, AALP_AA8G087200, AALP_AA8G090300, AALP_AA8G092800, AALP_AA8G092900, AALP_AA8G094700, AALP_AA8G099300, AALP_AA8G101600, AALP_AA8G103500, AALP_AA8G111600,
AALP_AA8G117200, AALP_AA8G126400, AALP_AA8G126800, AALP_AA8G131000, AALP_AA8G142900, AALP_AA8G151500, AALP_AA8G157300, AALP_AA8G166000, AALP_AA8G166500, AALP_AA8G170600, AALP_AA8G174500, AALP_AA8G177400, AALP_AA8G181200, AALP_AA8G182000, AALP_AA8G198100, AALP_AA8G199000, AALP_AA8G203300, AALP_AA8G216800, AALP_AA8G275600, AALP_AA8G279700, AALP_AA8G288200, AALP_AA8G288300, AALP_AA8G291400, AALP_AA8G293300, AALP_AA8G299200,
AALP_AA8G304000, AALP_AA8G304100, AALP_AA8G305700, AALP_AA8G314700, AALP_AA8G314800, AALP_AA8G316500, AALP_AA8G328200, AALP_AA8G334300, AALP_AA8G340500, AALP_AA8G342100, AALP_AA8G342900, AALP_AA8G346900, AALP_AA8G348700, AALP_AA8G348800, AALP_AA8G371700, AALP_AA8G371800, AALP_AA8G376700, AALP_AA8G383500, AALP_AA8G393200, AALP_AA8G403000, AALP_AA8G403400, AALP_AA8G417100, AALP_AA8G421200, AALP_AA8G425800, AALP_AA8G427500,
AALP_AA8G430100, AALP_AA8G440100, AALP_AA8G441000, AALP_AA8G444000, AALP_AA8G447200, AALP_AA8G457200, AALP_AA8G457800, AALP_AA8G458600, AALP_AA8G463800, AALP_AA8G463900, AALP_AA8G466700, AALP_AA8G471400, AALP_AA8G472500, AALP_AA8G482200, AALP_AA8G484700, AALP_AA8G486500, AALP_AA8G486600, AALP_AA8G489000, AALP_AA8G490400, AALP_AA8G490700, AALP_AA8G491900, AALP_AA8G492000, AALP_AA8G492100, AALP_AA8G492200, AALP_AA8G495300,
AALP_AA8G499100, AALP_AA8G499200, AALP_AA8G504400, AALP_AA8G508800, AALP_AA8G510700, AALP_AA8G510900, AALP_AA8G511000, AALP_AA8G515000, AALP_AAs41397U000100, AALP_AAs42393U000700, AALP_AAs42697U000700, AALP_AAs46356U000100, AALP_AAs51321U000500, AALP_AAs51418U000200, AALP_AAs54797U000100, AALP_AAs55026U000400, AALP_AAs55026U000500, AALP_AAs55885U000200, AALP_AAs58682U000200, AALP_AAs59349U000100, AALP_AAs59400U000400, AALP_AAs59400U000500, AALP_AAs60715U000400, AALP_AAs64007U000300, AALP_AAs65627U000300,
AALP_AAs66747U001100, AALP_AAs67539U000300, AALP_AAs71314U000100, AALP_AAs73724U000100, THI1
